Organism: Chlorella sorokiniana. Proteins placed by automatic annotation (unreviewed entries).

Sub-pathway: D-glucuronate from myo-inositol
Step 1 of 1: inositol oxygenase (EC 1.13.99.1). Genes: C2E21_1760 (A0A2P6TZM4)
  myo-inositol + O2 = D-glucuronate + H2O + H(+) [RHEA:23696]

Pathway: myo-inositol degradation into D-glucuronate (polyol metabolism) in Chlorella sorokiniana.
